Biotin metabolism in Brevibacillus agri BAB 2500
Subsystem of AGORA2 Brevibacillus agri BAB 2500, a genome-scale metabolic model of Brevibacillus agri BAB 2500, version 2.01. It holds 18 reactions and 17 genes.

reaction | equation | compartment | EC | gene rule | PMID
8-amino-7-oxononanoate synthase | L-alanine + H+ + Pimeloyl-CoA <-> 8-Amino-7-oxononanoate + CO2 + CoA | cytosol | 2.3.1.47 | - | -
adenosylmethionine-8-amino-7-oxononanoate transaminase | 8-Amino-7-oxononanoate + S-Adenosyl-L-methionine <-> S-Adenosyl-4-methylthio-2-oxobutanoate + 7,8-Diaminononanoate | cytosol | 2.6.1.62 | 1246477.3.2458.peg or 1246477.3.689.peg or 1246477.3.772.peg | -
dethiobiotin synthase | ATP + CO2 + 7,8-Diaminononanoate -> ADP + Dethiobiotin + 3 H+ + phosphate | cytosol | 6.3.3.3 | 1246477.3.688.peg | -
Biotin synthase | S-Adenosyl-L-methionine + Dethiobiotin + Sulfur -> Biotin + 5-Deoxyadenosine + H+ + L-methionine | cytosol | 2.8.1.6 | 1246477.3.687.peg | -
8-amino-7-oxononanoate synthase (pimeloyl-ACP) | L-alanine + H+ + Pimeloyl-ACP <-> 8-Amino-7-oxononanoate + acyl carrier protein + CO2 | cytosol | 2.3.1.47 | 1246477.3.peg.686 | -
biotin-[acetyl-CoA-carboxylase] ligase, irreversible | Biotinyl-5-AMP + Diphosphate -> ATP + Biotin + H+ | cytosol | 6.2.1.11, 6.3.4.9, 6.3.4.10, 6.3.4.11, 6.3.4.15 | g.25856.CDS.2631 | -
biotin-carboxyl-carrier-protein:carbon-dioxide ligase (ADP-forming) | Holocarboxylase (biotin covalent bound to Lys residue of apoC) + ATP + Bicarbonate -> ADP + Carboxybiotin-carboxyl-carrier protein + H+ + phosphate | cytosol | - | (g.25856.CDS.16 or g.25856.CDS.1981 or g.25856.CDS.1450) and (g.25856.CDS.148 or g.25856.CDS.3835 or g.25856.CDS.1067) and (g.25856.CDS.2631) and (g.25856.CDS.2631) | -
Biotinidase (Biotin) | Biocytin + H2O -> Biotin + L-lysine | cytosol | 3.5.1.12 | g.25856.CDS.790 or g.25856.CDS.3722 or g.25856.CDS.3932 | -
Malonyl-CoA methyltransferase BioC | S-Adenosyl-L-methionine + Malonyl-CoA -> S-Adenosyl-L-homocysteine + Malonyl-CoA methyl ester | cytosol | 2.1.1.197 | - | -
Malonyl-CoA condensation catalyzed by FabH | H+ + Malonyl-[acyl-carrier protein] + Malonyl-CoA methyl ester -> 3-ketoglutaryl-ACP methyl ester + CO2 + CoA | cytosol | - | - | -
3-ketoacyl-ACP-reductase (FabG) | 3-ketoglutaryl-ACP methyl ester + H+ + NADPH -> 3-hydroxyglutaryl-ACP methyl ester + NADP+ | cytosol | - | - | -
3-hydroxyacyl-ACP-dehydratase (FabZ) | 3-hydroxyglutaryl-ACP methyl ester -> Enoylglutaryl-ACP methyl ester + H2O | cytosol | - | - | -
Enoyl-ACP-reductase (FabI) | Enoylglutaryl-ACP methyl ester + H+ + NADPH -> Glutaryl-ACP methyl ester + NADP+ | cytosol | - | - | -
Glutaryl-ACP condensation catalyzed by FabB or FabF | Glutaryl-ACP methyl ester + H+ + Malonyl-[acyl-carrier protein] -> 3-ketopimeloyl-ACP methyl ester + acyl carrier protein + CO2 | cytosol | - | - | -
3-ketoacyl-ACP-reductase (FabG) | 3-ketopimeloyl-ACP methyl ester + H+ + NADPH -> 3-hydroxypimeloyl-ACP methyl ester + NADP+ | cytosol | - | - | -
3-hydroxyacyl-ACP-dehydratase (FabZ) | 3-hydroxypimeloyl-ACP methyl ester -> Enoylpimeloyl-ACP methyl ester + H2O | cytosol | - | - | -
Enoyl-ACP-reductase (FabI) | Enoylpimeloyl-ACP methyl ester + H+ + NADPH -> NADP+ + Pimeloyl-ACP methyl ester | cytosol | - | - | -
Cleavage of ester from pimeloyl-ACP methyl ester (BioH) | H2O + Pimeloyl-ACP methyl ester -> H+ + methanol + Pimeloyl-ACP | cytosol | 3.1.1.85 | 1246477.3.685_5.peg | -